Glycolate biosynthesis in Amnimonas aquatica

Class: Organic acid metabolism. Proteins placed by automatic annotation (unreviewed entries).

Sub-pathway: glycolate from 2-phosphoglycolate
Step 1 of 1: phosphoglycolate phosphatase (EC 3.1.3.18). Genes: C5O18_03645 (A0A2P6ATK4)
  2-phosphoglycolate + H2O = glycolate + phosphate [RHEA:14369]
